Protein homeostasis > autophagy > nucleation complexes > auxiliary ATG6-stability component TRAF1
Hordeum vulgare, MapMan bin assignment (PLAZA 5.0)

Identifier: 19.3.2.3
Parent bin: Protein homeostasis > autophagy > nucleation complexes

Genes assigned to this bin (3):
- Horvu_MOREX_5H01G095800
- Horvu_MOREX_3H01G457900
- Horvu_MOREX_1H01G503800
